Styrene degradation - Corallococcus coralloides
KEGG pathway ccx00643
Organism: Corallococcus coralloides (Prokaryotes > Bacteria > Myxococcota > Corallococcus)
Derived from the reference map by orthology, which does not show that the pathway is active here.
Class: Metabolism > Xenobiotics biodegradation and metabolism

[Reactions]
Homogentisate => 4-Maleylacetoacetate. Homogentisate + Oxygen <=> 4-Maleylacetoacetate (R02519, EC 1.13.11.5). Catalysed by homogentisate 1,2-dioxygenase: hmgA (COCOR_05918).
4-Maleylacetoacetate <=> 4-Fumarylacetoacetate (R03181, EC 5.2.1.2). Catalysed by maleylacetoacetate isomerase: maiA (COCOR_06964).
4-Fumarylacetoacetate => Fumarate + Acetoacetate. Acetoacetate + Fumarate <=> 4-Fumarylacetoacetate + H2O (R01364, EC 3.7.1.2). Catalysed by fumarylacetoacetate (FAA) hydrolase: COCOR_05919, COCOR_06965.
Acrylic acid => Propenoyl-CoA. Acetyl-CoA + Acrylic acid <=> Acetate + Propenoyl-CoA (R05509, EC 2.8.3.12). Catalysed by glutaconate CoA-transferase, subunit A: COCOR_03607; glutaconate CoA-transferase, subunit B: catJ (COCOR_03606).
Acrylamide => Acrylic acid. Acrylic acid + Ammonia <=> Acrylamide + H2O (R05551, EC 3.5.1.4). Catalysed by amidase: gatA2 (COCOR_02843), gatA3 (COCOR_05748).
2-Phenylacetamide => Phenylacetic acid. 2-Phenylacetamide + H2O <=> Phenylacetic acid + Ammonia (R02540, EC 3.5.1.4). Catalysed by amidase: gatA2, gatA3.
